Organism: Bordetella genomosp. 10. Proteins placed by automatic annotation (unreviewed entries).

Sub-pathway: D-glycero-alpha-D-manno-heptose 7-phosphate and D-glycero-beta-D-manno-heptose 7-phosphate from sedoheptulose 7-phosphate
Step 1 of 1: D-sedoheptulose-7-phosphate isomerase (EC 5.3.1.28). Genes: gmhA (CAL29_29800, A0A261S6G2), gmhA (CAL29_00860, A0A261SNG1)
  2 D-sedoheptulose 7-phosphate = D-glycero-alpha-D-manno-heptose 7-phosphate + D-glycero-beta-D-manno-heptose 7-phosphate [RHEA:27489]

Pathway: D-glycero-D-manno-heptose 7-phosphate biosynthesis (carbohydrate biosynthesis) in Bordetella genomosp. 10.
